Tetrahydrofolate biosynthesis in Pantoea cypripedii

Class: Cofactor biosynthesis. Proteins placed by automatic annotation (unreviewed entries).

Sub-pathway: 2-amino-4-hydroxy-6-hydroxymethyl-7,8-dihydropteridine diphosphate from 7,8-dihydroneopterin triphosphate
Step 3 of 4: dihydroneopterin aldolase (EC 4.1.2.25); 7,8-dihydroneopterin epimerase (EC 5.1.99.8). Genes: HA50_17520 (A0A1X1EYR6)
  7,8-dihydroneopterin = 6-hydroxymethyl-7,8-dihydropterin + glycolaldehyde [RHEA:10540]
  7,8-dihydroneopterin = 7,8-dihydromonapterin [RHEA:45328]

Sub-pathway: 7,8-dihydrofolate from 2-amino-4-hydroxy-6-hydroxymethyl-7,8-dihydropteridine diphosphate and 4-aminobenzoate
Step 1 of 2: dihydropteroate synthase (EC 2.5.1.15). Genes: HA50_02595 (A0A1X1EQQ2)
  (7,8-dihydropterin-6-yl)methyl diphosphate + 4-aminobenzoate = 7,8-dihydropteroate + diphosphate [RHEA:19949]
Step 2 of 2: tetrahydrofolate synthase (EC 6.3.2.17); dihydrofolate synthase (EC 6.3.2.12). Genes: HA50_13535 (A0A1X1EWE0)
  (6S)-5,6,7,8-tetrahydrofolyl-(gamma-L-Glu)(n) + L-glutamate + ATP = (6S)-5,6,7,8-tetrahydrofolyl-(gamma-L-Glu)(n+1) + ADP + phosphate + H(+) [RHEA:10580]
  7,8-dihydropteroate + L-glutamate + ATP = 7,8-dihydrofolate + ADP + phosphate + H(+) [RHEA:23584]
  (6R)-5,10-methylenetetrahydrofolyl-(gamma-L-Glu)(n) + L-glutamate + ATP = (6R)-5,10-methylenetetrahydrofolyl-(gamma-L-Glu)(n+1) + ADP + phosphate + H(+) [RHEA:51912]
  10-formyltetrahydrofolyl-(gamma-L-Glu)(n) + L-glutamate + ATP = 10-formyltetrahydrofolyl-(gamma-L-Glu)(n+1) + ADP + phosphate + H(+) [RHEA:51904]

Sub-pathway: 5,6,7,8-tetrahydrofolate from 7,8-dihydrofolate
Step 1 of 1: dihydrofolate reductase (EC 1.5.1.3). Genes: folA (HA50_03305, A0A1X1ER01)
  (6S)-5,6,7,8-tetrahydrofolate + NADP(+) = 7,8-dihydrofolate + NADPH + H(+) [RHEA:15009]

Not placed at a step:
Other members. Genes: HA50_03720 (A0A1X1ER88)
